Protein export - Enterococcus faecium Aus0085
KEGG pathway efau03060
Organism: Enterococcus faecium Aus0085 (Prokaryotes > Bacteria > Bacilli > Enterococcus)
Derived from the reference map by orthology, which does not show that the pathway is active here.
Class: Genetic Information Processing > Folding, sorting and degradation

The protein export is the active transport of proteins from the cytoplasm to the exterior of the cell, or to the periplasmic compartment in Gram-negative bacteria. The sec dependent pathway is the general protein export system that transports newly synthesized proteins into or across the cell membrane. The translocation channel is formed from a conserved trimeric membrane protein complex, called the Sec61/SecY complex. The twin-arginine translocation (Tat) pathway is another protein transport system that transports folded proteins in bacteria, archaea, and chloroplasts. Many Tat systems comprise three functionally different membrane proteins, TatA, TatB, and TatC, but TatA and TatE seem to have overlapping functions, with TatA having by far the more important role.

Genes:
* secY (EFAU085_00078): preprotein translocase subunit SecY [K03076]
* EFAU085_02538: preprotein translocase, SecE subunit [K03073]
* EFAU085_02092: preprotein translocase, SecG subunit [K03075]
* EFAU085_00196: preprotein translocase, YajC subunit [K03210]
* EFAU085_01959: putative OxaA-like protein [K03217]
* oxaA (EFAU085_02925): putative stage III sporulation protein J [K03217]
* secA (EFAU085_02064): preprotein translocase, SecA subunit [K03070; EC 7.4.2.8]
* EFAU085_01908: signal recognition particle protein [K03106; EC 3.6.5.4]
* ftsY (EFAU085_00105): signal recognition particle-docking protein FtsY [K03110]
* EFAU085_01155: signal peptidase I [K03100; EC 3.4.21.89]
* EFAU085_02372: signal peptidase I [K03100; EC 3.4.21.89]
* lspA (EFAU085_01373): lipoprotein signal peptidase [K03101; EC 3.4.23.36]
* EFAU085_00682: signal peptidase I [K13280; EC 3.4.21.89]
